Organism: Faunimonas pinastri. Proteins placed by automatic annotation (unreviewed entries).

Sub-pathway: CDP-diacylglycerol from sn-glycerol 3-phosphate
Step 3 of 3: phosphatidate cytidylyltransferase (EC 2.7.7.41). Genes: SAMN05216548_10824 (A0A1H9J677)
  a 1,2-diacyl-sn-glycero-3-phosphate + CTP + H(+) = a CDP-1,2-diacyl-sn-glycerol + diphosphate [RHEA:16229]

Pathway: CDP-diacylglycerol biosynthesis (phospholipid metabolism) in Faunimonas pinastri.
